# Peptidoglycan biosynthesis - Fulvivirga maritima
KEGG pathway fmm00550
Organism: Fulvivirga maritima (Prokaryotes > Bacteria > Bacteroidota > Fulvivirga)
Genes are placed on KEGG's reference pathway by orthology. The organism may not use every step.
Class: Metabolism > Glycan biosynthesis and metabolism

Reactions:
  UDP-N-acetyl-alpha-D-glucosamine => UDP-N-acetyl-3-(1-carboxyvinyl)-D-glucosamine. Phosphoenolpyruvate + UDP-N-acetyl-alpha-D-glucosamine <=> UDP-N-acetyl-3-(1-carboxyvinyl)-D-glucosamine + Orthophosphate (R00660, EC 2.5.1.7). Catalysed by UDP-N-acetylglucosamine 1-carboxyvinyltransferase: LVD15_05890, murA (LVD15_13380).
  UDP-N-acetyl-3-(1-carboxyvinyl)-D-glucosamine => UDP-N-acetylmuramate. UDP-N-acetylmuramate + NAD+ <=> UDP-N-acetyl-3-(1-carboxyvinyl)-D-glucosamine + NADH + H+ (R03191, EC 1.3.1.98). Catalysed by UDP-N-acetylmuramate dehydrogenase: murB (LVD15_05885), murB (LVD15_19455).
  UDP-N-acetylmuramate => UDP-N-acetylmuramoyl-L-alanine. ATP + UDP-N-acetylmuramate + L-Alanine <=> ADP + Orthophosphate + UDP-N-acetylmuramoyl-L-alanine (R03193, EC 6.3.2.8). Catalysed by UDP-N-acetylmuramate--alanine ligase: murC (LVD15_12660).
  UDP-N-acetylmuramoyl-L-alanine => UDP-N-acetylmuramoyl-L-alanyl-D-glutamate. ATP + UDP-N-acetylmuramoyl-L-alanine + D-Glutamate <=> ADP + Orthophosphate + UDP-N-acetylmuramoyl-L-alanyl-D-glutamate (R02783, EC 6.3.2.9). Catalysed by UDP-N-acetylmuramoylalanine--D-glutamate ligase: murD (LVD15_12645).
  UDP-N-acetylmuramoyl-L-alanyl-gamma-D-glutamyl-L-lysine + D-Alanyl-D-alanine => UDPMurNAc(oyl-L-Ala-D-gamma-Glu-L-Lys-D-Ala-D-Ala). ATP + UDP-N-acetylmuramoyl-L-alanyl-gamma-D-glutamyl-L-lysine + D-Alanyl-D-alanine <=> ADP + Orthophosphate + UDPMurNAc(oyl-L-Ala-D-gamma-Glu-L-Lys-D-Ala-D-Ala) (R04573, EC 6.3.2.10). Catalysed by Alr-MurF fusion protein: LVD15_06165; UDP-N-acetylmuramoyl-tripeptide--D-alanyl-D-alanine ligase: LVD15_09235.
  UDPMurNAc(oyl-L-Ala-D-gamma-Glu-L-Lys-D-Ala-D-Ala) + di-trans,poly-cis-Undecaprenyl phosphate => MurAc(oyl-L-Ala-D-gamma-Glu-L-Lys-D-Ala-D-Ala)-diphospho-undecaprenol. UDPMurNAc(oyl-L-Ala-D-gamma-Glu-L-Lys-D-Ala-D-Ala) + di-trans,poly-cis-Undecaprenyl phosphate <=> UMP + MurAc(oyl-L-Ala-D-gamma-Glu-L-Lys-D-Ala-D-Ala)-diphospho-undecaprenol (R05629, EC 2.7.8.13). Catalysed by phospho-N-acetylmuramoyl-pentapeptide-transferase: mraY (LVD15_12640).
  MurAc(oyl-L-Ala-D-gamma-Glu-L-Lys-D-Ala-D-Ala)-diphospho-undecaprenol => Undecaprenyl-diphospho-N-acetylmuramoyl-(N-acetylglucosamine)-L-alanyl-gamma-D-glutamyl-L-lysyl-D-alanyl-D-alanine. MurAc(oyl-L-Ala-D-gamma-Glu-L-Lys-D-Ala-D-Ala)-diphospho-undecaprenol + UDP-N-acetyl-alpha-D-glucosamine <=> Undecaprenyl-diphospho-N-acetylmuramoyl-(N-acetylglucosamine)-L-alanyl-gamma-D-glutamyl-L-lysyl-D-alanyl-D-alanine + UDP (R05662, EC 2.4.1.227). Catalysed by UDP-N-acetylglucosamine--N-acetylmuramyl-(pentapeptide) pyrophosphoryl-undecaprenol N-acetylglucosamine transferase: murG (LVD15_12655).
  UDP-N-acetylmuramoyl-L-alanyl-D-glutamate => UDP-N-acetylmuramoyl-L-alanyl-gamma-D-glutamyl-meso-2,6-diaminopimelate. ATP + UDP-N-acetylmuramoyl-L-alanyl-D-glutamate + meso-2,6-Diaminoheptanedioate <=> ADP + Orthophosphate + UDP-N-acetylmuramoyl-L-alanyl-gamma-D-glutamyl-meso-2,6-diaminopimelate (R02788, EC 6.3.2.13). Catalysed by UDP-N-acetylmuramoyl-L-alanyl-D-glutamate--2,6-diaminopimelate ligase: LVD15_12635.
  UDP-N-acetylmuramoyl-L-alanyl-gamma-D-glutamyl-meso-2,6-diaminopimelate + D-Alanyl-D-alanine => UDP-N-acetylmuramoyl-L-alanyl-D-glutamyl-6-carboxy-L-lysyl-D-alanyl-D-alanine. ATP + UDP-N-acetylmuramoyl-L-alanyl-gamma-D-glutamyl-meso-2,6-diaminopimelate + D-Alanyl-D-alanine <=> ADP + Orthophosphate + UDP-N-acetylmuramoyl-L-alanyl-D-glutamyl-6-carboxy-L-lysyl-D-alanyl-D-alanine (R04617, EC 6.3.2.10). Catalysed by Alr-MurF fusion protein: LVD15_06165; UDP-N-acetylmuramoyl-tripeptide--D-alanyl-D-alanine ligase: LVD15_09235.
  UDP-N-acetylmuramoyl-L-alanyl-D-glutamyl-6-carboxy-L-lysyl-D-alanyl-D-alanine + di-trans,poly-cis-Undecaprenyl phosphate => Undecaprenyl-diphospho-N-acetylmuramoyl-L-alanyl-D-glutamyl-meso-2,6-diaminopimeloyl-D-alanyl-D-alanine. UDP-N-acetylmuramoyl-L-alanyl-D-glutamyl-6-carboxy-L-lysyl-D-alanyl-D-alanine + di-trans,poly-cis-Undecaprenyl phosphate <=> UMP + Undecaprenyl-diphospho-N-acetylmuramoyl-L-alanyl-D-glutamyl-meso-2,6-diaminopimeloyl-D-alanyl-D-alanine (R05630, EC 2.7.8.13). Catalysed by phospho-N-acetylmuramoyl-pentapeptide-transferase: mraY.
  Undecaprenyl-diphospho-N-acetylmuramoyl-L-alanyl-D-glutamyl-meso-2,6-diaminopimeloyl-D-alanyl-D-alanine => Undecaprenyl-diphospho-N-acetylmuramoyl-(N-acetylglucosamine)-L-alanyl-D-glutamyl-meso-2,6-diaminopimeloyl-D-alanyl-D-alanine. Undecaprenyl-diphospho-N-acetylmuramoyl-L-alanyl-D-glutamyl-meso-2,6-diaminopimeloyl-D-alanyl-D-alanine + UDP-N-acetyl-alpha-D-glucosamine <=> Undecaprenyl-diphospho-N-acetylmuramoyl-(N-acetylglucosamine)-L-alanyl-D-glutamyl-meso-2,6-diaminopimeloyl-D-alanyl-D-alanine + UDP (R05032, EC 2.4.1.227). Catalysed by UDP-N-acetylglucosamine--N-acetylmuramyl-(pentapeptide) pyrophosphoryl-undecaprenol N-acetylglucosamine transferase: murG.
  UDP-N-acetyl-3-(1-carboxyvinyl)-D-glucosamine => UDP-N-acetylmuramate. UDP-N-acetylmuramate + NADP+ <=> UDP-N-acetyl-3-(1-carboxyvinyl)-D-glucosamine + NADPH + H+ (R03192, EC 1.3.1.98). Catalysed by UDP-N-acetylmuramate dehydrogenase: murB.
  D-Alanine <=> D-Alanyl-D-alanine. ATP + 2 D-Alanine <=> ADP + Orthophosphate + D-Alanyl-D-alanine (R01150, EC 6.3.2.4). Catalysed by D-alanine-D-alanine ligase: LVD15_14950.
  trans,trans-Farnesyl diphosphate => di-trans,poly-cis-Undecaprenyl diphosphate. trans,trans-Farnesyl diphosphate + 8 Isopentenyl diphosphate <=> di-trans,poly-cis-Undecaprenyl diphosphate + 8 Diphosphate (R06447, EC 2.5.1.31). Catalysed by undecaprenyl diphosphate synthase: LVD15_05445.
  di-trans,poly-cis-Undecaprenyl diphosphate => di-trans,poly-cis-Undecaprenyl phosphate. di-trans,poly-cis-Undecaprenyl diphosphate + H2O <=> di-trans,poly-cis-Undecaprenyl phosphate + Orthophosphate (R05627, EC 3.6.1.27). Catalysed by undecaprenyl-diphosphatase: LVD15_25665.

Other genes on the map:
  LVD15_08720: transglycosylase domain-containing protein [K05366; EC 2.4.99.28, 3.4.16.4]
  LVD15_12190: transglycosylase domain-containing protein [K05366; EC 2.4.99.28, 3.4.16.4]
  pbpC (LVD15_02535): penicillin-binding protein 1C [K05367; EC 2.4.99.28]
  LVD15_12650: FtsW/RodA/SpoVE family cell cycle protein [K03588; EC 2.4.99.28]
  rodA (LVD15_10540): rod shape-determining protein RodA [K05837; EC 2.4.99.28]
  mrdA (LVD15_10535): penicillin-binding protein 2 [K05515; EC 3.4.16.4]
  LVD15_12630: transpeptidase family protein [K03587; EC 3.4.16.4]
  LVD15_08290: D-alanyl-D-alanine carboxypeptidase [K07259; EC 3.4.16.4, 3.4.21.-]
